MapMan bin: RNA processing > RNA surveillance > non-canonical RNA decapping and decay
Species: Brassica rapa
Database: MapMan bin assignment (PLAZA 5.0)
Identifier: 16.4.3
Parent bin: RNA processing > RNA surveillance
Child terms with annotated genes: RNA processing > RNA surveillance > non-canonical RNA decapping and decay > decapping nuclease (DXO1) (2); RNA processing > RNA surveillance > non-canonical RNA decapping and decay > exoribonuclease (RAT1/XRN2) (2)

RNA processing > RNA surveillance > non-canonical RNA decapping and decay > decapping nuclease (DXO1) (2):
BraA03t14147Z, BraA01t00912Z

RNA processing > RNA surveillance > non-canonical RNA decapping and decay > exoribonuclease (RAT1/XRN2) (2):
- BraA02t07046Z
- BraA07t31654Z
